Phytoene biosynthesis in Actinophytocola algeriensis

Class: Carotenoid biosynthesis. Proteins placed by automatic annotation (unreviewed entries).

Other members. Genes: FHR82_001033 (A0A7W7Q0X7)
